Lyases: carbon-sulfur lyases (EC 4.4) in the metabolic network rhea_SYNY3 of Synechocystis sp. (strain ATCC 27184 / PCC 6803 / Kazusa)

- lactoylglutathione lyase: (R)-S-lactoylglutathione <=> methylglyoxal + glutathione [generic compartment 1]. Genes: gloA. EC 4.4.1.5
